A KEGG organism pathway
Organism: Ruminococcus torques (Prokaryotes > Bacteria > Clostridia > Mediterraneibacter)
Projected from a reference pathway through KEGG orthologs, so not all of it need apply to this organism.

Reaction sequence 1
(1) GTP => Formamidopyrimidine nucleoside triphosphate. GTP + H2O <=> Formamidopyrimidine nucleoside triphosphate (R00428, EC 3.5.4.16). Catalysed by GTP cyclohydrolase IA: RTO_04670.
(2) Formamidopyrimidine nucleoside triphosphate => 2,5-Diaminopyrimidine nucleoside triphosphate. Formamidopyrimidine nucleoside triphosphate + H2O <=> 2,5-Diaminopyrimidine nucleoside triphosphate + Formate (R05046, EC 3.5.4.16). Catalysed by GTP cyclohydrolase IA: RTO_04670.
(3) 2,5-Diaminopyrimidine nucleoside triphosphate <=> 2,5-Diamino-6-(5'-triphosphoryl-3',4'-trihydroxy-2'-oxopentyl)-amino-4-oxopyrimidine (R05048, EC 3.5.4.16). Catalysed by GTP cyclohydrolase IA: RTO_04670.
(4) 2,5-Diamino-6-(5'-triphosphoryl-3',4'-trihydroxy-2'-oxopentyl)-amino-4-oxopyrimidine => 7,8-Dihydroneopterin 3'-triphosphate. 7,8-Dihydroneopterin 3'-triphosphate + H2O <=> 2,5-Diamino-6-(5'-triphosphoryl-3',4'-trihydroxy-2'-oxopentyl)-amino-4-oxopyrimidine (R04639, EC 3.5.4.16). Catalysed by GTP cyclohydrolase IA: RTO_04670.
(5) 7,8-Dihydroneopterin 3'-triphosphate => 6-Carboxy-5,6,7,8-tetrahydropterin. 7,8-Dihydroneopterin 3'-triphosphate + H2O <=> 6-Carboxy-5,6,7,8-tetrahydropterin + Acetaldehyde + Triphosphate (R09959, EC 4.1.2.50). Catalysed by 6-pyruvoyltetrahydropterin/6-carboxytetrahydropterin synthase: RTO_27650.
(6) 6-Carboxy-5,6,7,8-tetrahydropterin => 7-Carboxy-7-carbaguanine. 6-Carboxy-5,6,7,8-tetrahydropterin <=> 7-Carboxy-7-carbaguanine + Ammonia (R10002, EC 4.3.99.3). Catalysed by 7-carboxy-7-deazaguanine synthase: RTO_27660.
(7) 7-Carboxy-7-carbaguanine => 7-Cyano-7-carbaguanine. 2 ATP + Ammonia + 7-Carboxy-7-carbaguanine <=> 2 AMP + 2 Diphosphate + 7-Cyano-7-carbaguanine (R09978, EC 6.3.4.20). Catalysed by 7-cyano-7-deazaguanine synthase: RTO_27670.
(8) 7-Cyano-7-carbaguanine => 7-Aminomethyl-7-carbaguanine. 7-Aminomethyl-7-carbaguanine + 2 NADP+ <=> 7-Cyano-7-carbaguanine + 2 NADPH + 2 H+ (R07605, EC 1.7.1.13). Catalysed by 7-cyano-7-deazaguanine reductase: RTO_27680.

Reaction sequence 2 (genes listed for only part of it)
(1) GTP => Formamidopyrimidine nucleoside triphosphate. Reaction R00428 (RTO_04670), as in step 1 of reaction sequence 1.
(2) Formamidopyrimidine nucleoside triphosphate => 2,5-Diaminopyrimidine nucleoside triphosphate. Reaction R05046 (RTO_04670), as in step 2 of reaction sequence 1.
(3) 2,5-Diaminopyrimidine nucleoside triphosphate => 2,5-Diamino-6-(5'-triphosphoryl-3',4'-trihydroxy-2'-oxopentyl)-amino-4-oxopyrimidine. Reaction R05048 (RTO_04670), as in step 3 of reaction sequence 1.
(4) 2,5-Diamino-6-(5'-triphosphoryl-3',4'-trihydroxy-2'-oxopentyl)-amino-4-oxopyrimidine => 7,8-Dihydroneopterin 3'-triphosphate. Reaction R04639 (RTO_04670), as in step 4 of reaction sequence 1.
(5) 7,8-Dihydroneopterin 3'-triphosphate => Dihydroneopterin phosphate. Reaction R04638. No gene is listed for this step.
(6) Dihydroneopterin phosphate => 7,8-Dihydroneopterin. Reaction R04621. No gene is listed for this step.
(7) 7,8-Dihydroneopterin => 6-(Hydroxymethyl)-7,8-dihydropterin. 7,8-Dihydroneopterin <=> Glycolaldehyde + 6-(Hydroxymethyl)-7,8-dihydropterin (R03504, EC 4.1.2.25). Catalysed by dihydroneopterin aldolase / 2-amino-4-hydroxy-6-hydroxymethyldihydropteridine diphosphokinase: RTO_04700.
(8) 6-(Hydroxymethyl)-7,8-dihydropterin => 6-Hydroxymethyl-7,8-dihydropterin diphosphate. ATP + 6-(Hydroxymethyl)-7,8-dihydropterin <=> AMP + 6-Hydroxymethyl-7,8-dihydropterin diphosphate (R03503, EC 2.7.6.3). Catalysed by dihydroneopterin aldolase / 2-amino-4-hydroxy-6-hydroxymethyldihydropteridine diphosphokinase: RTO_04700.
(9) From the product of step 7: 6-(Hydroxymethyl)-7,8-dihydropterin => Dihydropteroate. 6-(Hydroxymethyl)-7,8-dihydropterin + 4-Aminobenzoate <=> Dihydropteroate + H2O (R03066, EC 2.5.1.15). Catalysed by dihydropteroate synthase: RTO_04690.
(10) From the product of step 8: 6-Hydroxymethyl-7,8-dihydropterin diphosphate => Dihydropteroate. 6-Hydroxymethyl-7,8-dihydropterin diphosphate + 4-Aminobenzoate <=> Diphosphate + Dihydropteroate (R03067, EC 2.5.1.15). Catalysed by dihydropteroate synthase: RTO_04690.
(11) Dihydropteroate => Dihydrofolate. ATP + Dihydropteroate + L-Glutamate <=> ADP + Orthophosphate + Dihydrofolate (R02237, EC 6.3.2.12, 6.3.2.17). Catalysed by dihydrofolate synthase / folylpolyglutamate synthase: RTO_08920.
(12) Dihydrofolate <=> Tetrahydrofolate. Tetrahydrofolate + NAD+ <=> Dihydrofolate + NADH + H+ (R00936, EC 1.5.1.3). Catalysed by dihydrofolate reductase: RTO_24020. Alternatively: Tetrahydrofolate + NADP+ <=> Dihydrofolate + NADPH + H+ (R00939, EC 1.5.1.3). Catalysed by dihydrofolate reductase: RTO_24020.

Further reactions
* 7,8-Dihydroneopterin 3'-triphosphate => 6-Pyruvoyltetrahydropterin. 7,8-Dihydroneopterin 3'-triphosphate <=> 6-Pyruvoyltetrahydropterin + Triphosphate (R04286, EC 4.2.3.12). Catalysed by 6-pyruvoyltetrahydropterin/6-carboxytetrahydropterin synthase: RTO_27650.
* GTP => (8S)-3',8-Cyclo-7,8-dihydroguanosine 5'-triphosphate. GTP + S-Adenosyl-L-methionine + Reduced acceptor <=> (8S)-3',8-Cyclo-7,8-dihydroguanosine 5'-triphosphate + 5'-Deoxyadenosine + L-Methionine + Acceptor (R09394, EC 4.1.99.22). Catalysed by GTP 3',8-cyclase: RTO_15470.
* (8S)-3',8-Cyclo-7,8-dihydroguanosine 5'-triphosphate => Precursor Z. (8S)-3',8-Cyclo-7,8-dihydroguanosine 5'-triphosphate + H2O <=> Precursor Z + Diphosphate (R11372, EC 4.6.1.17). Catalysed by cyclic pyranopterin monophosphate synthase: RTO_15450.
* Molybdopterin => Adenylated molybdopterin. ATP + Molybdopterin <=> Diphosphate + Adenylated molybdopterin (R09726, EC 2.7.7.75). Catalysed by molybdopterin adenylyltransferase: RTO_27410.
* Dihydrofolate <=> Folate. Dihydrofolate + NAD+ <=> Folate + NADH + H+ (R02235, EC 1.5.1.3). Catalysed by dihydrofolate reductase: RTO_24020.
* Folate => Tetrahydrofolate. Tetrahydrofolate + 2 NAD+ <=> Folate + 2 NADH + 2 H+ (R00937, EC 1.5.1.3). Catalysed by dihydrofolate reductase: RTO_24020.
* Tetrahydrofolate <=> THF-L-glutamate. ATP + Tetrahydrofolate + L-Glutamate <=> ADP + Orthophosphate + THF-L-glutamate (R00942, EC 6.3.2.17). Catalysed by dihydrofolate synthase / folylpolyglutamate synthase: RTO_08920.
* Folate => Tetrahydrofolate. Tetrahydrofolate + 2 NADP+ <=> Folate + 2 NADPH + 2 H+ (R00940, EC 1.5.1.3). Catalysed by dihydrofolate reductase: RTO_24020.
* Dihydrofolate <=> Folate. Dihydrofolate + NADP+ <=> Folate + NADPH + H+ (R02236, EC 1.5.1.3). Catalysed by dihydrofolate reductase: RTO_24020.
* 7,8-Dihydrobiopterin => Tetrahydrobiopterin. Tetrahydrobiopterin + NADP+ <=> 7,8-Dihydrobiopterin + NADPH + H+ (R11765, EC 1.5.1.3). Catalysed by dihydrofolate reductase: RTO_24020.
* THF-polyglutamate <=> THF-polyglutamate. ATP + THF-polyglutamate(n) + L-Glutamate <=> ADP + Orthophosphate + THF-polyglutamate(n+1) (R04241, EC 6.3.2.17). Catalysed by dihydrofolate synthase / folylpolyglutamate synthase: RTO_08920.

Name of this pathway: Folate biosynthesis - Ruminococcus torques
KEGG pathway rto00790
Class: Metabolism > Metabolism of cofactors and vitamins

Modules complete in this genome
* PreQ1 biosynthesis, GTP => 7-Aminomethyl-7-deazaguanine (M00988)
